Predicted complex EN1-SSU72
Organism: Homo sapiens
Complex Portal accession: CPX-22443

Components:
- EN1 (Homeobox protein engrailed-1, UniProt Q05925)
- SSU72 (RNA polymerase II subunit A C-terminal domain phosphatase SSU72, UniProt Q9NP77)

hu.MAP: huMAP3_11758.1
Evidence: machine learning method evidence used in automatic assertion (ECO:0008004)